Streptomycin biosynthesis - Nostoc sp. CENA543
KEGG pathway noe00521
Organism: Nostoc sp. CENA543 (Prokaryotes > Bacteria > Cyanobacteriota > Nostoc)
Genes are placed on KEGG's reference pathway by orthology. The organism may not use every step.
Class: Metabolism > Biosynthesis of other secondary metabolites

Streptomycin is an aminocyclitol-aminoglycoside antibiotic produced by Streptomyces griseus. Streptomycin consists of aminocyclitol (streptidine), 6-deoxyhexose (streptose), and N-methyl-L-glucosamine moieties, which are formed by independent biosynthetic pathways. All of the moieties are derived from D-glucose. The streptidine moiety is synthesized via myo-inositol, which is then oxidized at C-1 and transaminated to give scyllo-inosamine. After phosphorylation, the compound is transamidinated by arginine. The same procedure is repeated at the C-3 position. The streptose moiety is made from D-glucose via a dTDP-glucose pathway. The exact biosynthetic route for the N-methyl-L-glucosamine moiety is unknown, though the biosynthetic gene cluster have been proposed.

[dTDP-L-Rha biosynthesis, Glc-1P => dTDP-L-Rha (module M00793, complete in this genome)]
1) D-Glucose 1-phosphate => dTDP-glucose. dTTP + D-Glucose 1-phosphate <=> Diphosphate + dTDP-glucose (R02328, EC 2.7.7.24). Catalysed by glucose-1-phosphate thymidylyltransferase: rfbA (CLI64_19945).
2) dTDP-glucose => dTDP-4-oxo-6-deoxy-D-glucose. dTDP-glucose <=> dTDP-4-oxo-6-deoxy-D-glucose + H2O (R06513, EC 4.2.1.46). Catalysed by dTDP-glucose 4,6-dehydratase: rfbB (CLI64_19940).
3) dTDP-4-oxo-6-deoxy-D-glucose <=> dTDP-4-dehydro-beta-L-rhamnose (R06514, EC 5.1.3.13). Catalysed by dTDP-4-dehydrorhamnose 3,5-epimerase: rfbC (CLI64_14970).
4) dTDP-4-dehydro-beta-L-rhamnose => dTDP-L-rhamnose. dTDP-L-rhamnose + NADP+ <=> dTDP-4-dehydro-beta-L-rhamnose + NADPH + H+ (R02777, EC 1.1.1.133). Catalysed by dTDP-4-dehydrorhamnose reductase: CLI64_18075, CLI64_13560.

[Further reactions]
* 1D-myo-Inositol 3-phosphate => myo-Inositol. 1D-myo-Inositol 3-phosphate + H2O <=> myo-Inositol + Orthophosphate (R01187, EC 3.1.3.25). Catalysed by myo-inositol-1(or 4)-monophosphatase: CLI64_12505, CLI64_00745.
* D-Glucose => D-Glucose 6-phosphate. ATP + D-Glucose <=> ADP + D-Glucose 6-phosphate (R00299, EC 2.7.1.2). Catalysed by glucokinase: CLI64_06740; glucokinase: CLI64_24810, CLI64_10480.

[Compounds on the reference map, across all species]
D-Glucose; D-Glucose 6-phosphate; D-Glucose 1-phosphate; myo-Inositol; Streptomycin; dTDP-4-dehydro-beta-L-rhamnose; 2,4,6/3,5-Pentahydroxycyclohexanone; dTDP-glucose; Streptidine 6-phosphate; Streptomycin 6-phosphate; 1-Amino-1-deoxy-scyllo-inositol; Dihydrostreptomycin 6-phosphate; 1-Amino-1-deoxy-scyllo-inositol 4-phosphate; 1-Guanidino-1-deoxy-scyllo-inositol 4-phosphate; 1D-1-Guanidino-3-amino-1,3-dideoxy-scyllo-inositol; dTDP-L-rhamnose; dTDP-L-dihydrostreptose; 1D-myo-Inositol 3-phosphate; 1-Guanidino-1-deoxy-scyllo-inositol; 1D-1-Guanidino-1-deoxy-3-dehydro-scyllo-inositol; O-(1->4)-alpha-L-Dihydrostreptosyl-streptidine 6-phosphate; NDP-N-methyl-L-glucosamine; N1-Amidinostreptamine 6-phosphate; dTDP-4-oxo-6-deoxy-D-glucose

[Modules complete in this genome]
* dTDP-L-Rha biosynthesis, Glc-1P => dTDP-L-Rha (M00793)

[Related pathways]
* Polyketide sugar unit biosynthesis
